Trehalose biosynthesis in Pseudomonas bijieensis

Class: Glycan biosynthesis. Proteins placed by automatic annotation (unreviewed entries).

Other members. Genes: treZ (GN234_02410, A0A6N1C699)
